A KEGG organism pathway
Organism: Cicer arietinum (chickpea) (Eukaryotes > Plants > Eudicots > Pea family)
Derived from the reference map by orthology, which does not show that the pathway is active here.

Reaction sequence 1:
1) Sulfate <=> Adenylyl sulfate. ATP + Sulfate <=> Diphosphate + Adenylyl sulfate (R00529, EC 2.7.7.4). Catalysed by 3'-phosphoadenosine 5'-phosphosulfate synthase: 101497289, 101503110.
2) Adenylyl sulfate => Sulfite. AMP + Sulfite + Glutathione disulfide <=> Adenylyl sulfate + 2 Glutathione (R05717, EC 1.8.4.9). Catalysed by adenylyl-sulfate reductase (glutathione): 101505158.
3) Sulfite <=> Hydrogen sulfide. Hydrogen sulfide + 6 Oxidized ferredoxin + 3 H2O <=> Sulfite + 6 Reduced ferredoxin + 6 H+ (R00859, EC 1.8.7.1). Catalysed by sulfite reductase (ferredoxin): 101496235.

Reaction sequence 2:
1) L-Serine => O-Acetyl-L-serine. L-Serine + Acetyl-CoA <=> O-Acetyl-L-serine + CoA (R00586, EC 2.3.1.30). Catalysed by serine O-acetyltransferase: 101488575, 101491313, 101505585, 101509047.
2) O-Acetyl-L-serine + Hydrogen sulfide => L-Cysteine. O-Acetyl-L-serine + Hydrogen sulfide <=> L-Cysteine + Acetate (R00897, EC 2.5.1.47). Catalysed by cysteine synthase: 101489076, 101491335, 101491657, 101507315, 101510979, 101511934; L-3-cyanoalanine synthase/ cysteine synthase: 101512608.

Further reactions:
* Adenylyl sulfate => 3'-Phosphoadenylyl sulfate. ATP + Adenylyl sulfate <=> ADP + 3'-Phosphoadenylyl sulfate (R00509, EC 2.7.1.25). Catalysed by adenylylsulfate kinase: 101492146, 101506675, 101507678; 3'-phosphoadenosine 5'-phosphosulfate synthase: 101497289, 101503110.
* Sulfate <=> Adenylyl sulfate. ADP + Sulfate <=> Orthophosphate + Adenylyl sulfate (R00530, EC 2.7.7.5). Catalysed by sulfate adenylyltransferase (ADP) / adenylylsulfatase: 101500605.
* Adenylyl sulfate => Sulfate. Adenylyl sulfate + H2O <=> AMP + Sulfate (R00531, EC 3.6.2.1). Catalysed by sulfate adenylyltransferase (ADP) / adenylylsulfatase: 101500605.
* 3'-Phosphoadenylyl sulfate => Adenylyl sulfate. 3'-Phosphoadenylyl sulfate + H2O <=> Adenylyl sulfate + Orthophosphate (R00508, EC 3.1.3.7). Catalysed by 3'(2'), 5'-bisphosphate nucleotidase: 101496129, 101503428, 101508849, 101511785; 3'(2'), 5'-bisphosphate nucleotidase / inositol polyphosphate 1-phosphatase: 101512228.
* Sulfite => Sulfate. Sulfite + Oxygen + H2O <=> Sulfate + Hydrogen peroxide (R00533, EC 1.8.3.1). Catalysed by sulfite oxidase: 101504772, 101505392.
* S-Sulfanylglutathione => Sulfite. S-Sulfanylglutathione + Oxygen + H2O <=> Glutathione + Sulfite (R08678, EC 1.13.11.18). Catalysed by sulfur dioxygenase: 101498546.
* Methanethiol => Hydrogen sulfide. Methanethiol + Oxygen + H2O <=> Hydrogen sulfide + Formaldehyde + Hydrogen peroxide (R01851, EC 1.8.3.4). Catalysed by methanethiol oxidase: 101493856.
* Thiosulfate => Sulfite. Thiosulfate + Cyanide ion <=> Sulfite + Thiocyanate (R01931, EC 2.8.1.1). Catalysed by thiosulfate/3-mercaptopyruvate sulfurtransferase: 101514195.

This pathway is Sulfur metabolism - Cicer arietinum (chickpea).
KEGG pathway cam00920
Class: Metabolism > Energy metabolism

Modules complete in this genome:
* Cysteine biosynthesis, serine => cysteine (M00021)
* Assimilatory sulfate reduction, plants, sulfate => H2S (M00987)
